Organism: Cenchrus purpureus
Source: MapMan bin assignment (PLAZA 5.0)

Genes assigned to this bin (5):
GWHGAORA022598, GWHGAORA022599, GWHGAORA059652, GWHGAORA062019, GWHGAORA062025

MapMan bin: Phytohormone action > auxin > conjugation and degradation > indole-3-acetic acid dioxygenase
Identifier: 11.2.3.4
Parent bin: Phytohormone action > auxin > conjugation and degradation
